Organism: Physcomitrium patens
Source: MapMan bin assignment (MapMan store resource 542)

Ring Complex (15):
pp3c11_24620v3.1 pp3c13_20560v3.1 pp3c13_20568v3.1 pp3c13_5000v3.1 pp3c13_8820v3.1 pp3c14_20420v3.1 pp3c19_7110v3.1 pp3c20_16750v3.1 pp3c22_2850v3.1 pp3c23_1190v3.1 pp3c24_16220v3.1 pp3c26_11450v3.1 pp3c3_3110v3.1 pp3c4_30600v3.1 pp3c8_20000v3.1

Augmin Ring Complex recruiting complex (15):
pp3c1_31980v3.1, pp3c21_22490v3.1, pp3c15_7610v3.1, pp3c9_9870v3.1, pp3c10_8720v3.1, pp3c9_9760v3.1, pp3c20_5680v3.1, pp3c12_8260v3.1, pp3c13_4560v3.1, pp3c13_14720v3.1, pp3c17_11280v3.1, pp3c6_19990v3.1, pp3c4_18170v3.1, pp3c13_14730v3.1, pp3c3_25790v3.1

CCT-interacting folding cofactor (1):
pp3c17_20760v3.1

MapMan bin: Cytoskeleton organisation > microtubular network > microtubule Tubulin heterodimer formation
Identifier: 20.1.2
Parent bin: Cytoskeleton organisation > microtubular network
Child terms with annotated genes: Cytoskeleton organisation > microtubular network > microtubule Tubulin heterodimer formation > gamma-Tubulin Ring Complex (gamma-TuRC) (15); Cytoskeleton organisation > microtubular network > microtubule Tubulin heterodimer formation > Augmin gamma-Tubulin Ring Complex recruiting complex (15); Cytoskeleton organisation > microtubular network > microtubule Tubulin heterodimer formation > CCT-interacting tubulin folding cofactor (PLP3) (1)
